Methane metabolism - Streptomyces californicus
KEGG pathway scal00680
Organism: Streptomyces californicus (Prokaryotes > Bacteria > Actinomycetota > Streptomyces)
Projected from a reference pathway through KEGG orthologs, so not all of it need apply to this organism.
Class: Metabolism > Energy metabolism

Methane is metabolized principally by methanotrophs and methanogens in the global carbon cycle. Methanotrophs consume methane as the only source of carbon, while methanogens produce methane as a metabolic byproduct. Methylotrophs, which are microorganisms that can obtain energy for growth by oxidizing one-carbon compounds, such as methanol and methane, are situated between methanotrophs and methanogens. Methanogens can obtain energy for growth by converting a limited number of substrates to methane under anaerobic conditions. Three types of methanogenic pathways are known: CO2 to methane, methanol to methane, and acetate to methane. Methanogens use 2-mercaptoethanesulfonate (CoM; coenzyme M) as the terminal methyl carrier in methanogenesis and have four enzymes for CoM biosynthesis. Coenzyme B-Coenzyme M heterodisulfide reductase (Hdr), requiring for the final reaction steps of methanogenic pathway, is divided into two types: cytoplasmic HdrABC in most methanogens and membrane-bound HdrED in Methanosarcina species. In methanotrophs and methyltrophs methane is oxidized to form formaldehyde, which is at the diverging point for further oxidation to CO2 for energy source and assimilation for biosynthesis. There are three pathways that convert formaldehyde to C2 or C3 compounds: serine pathway, ribulose monophosphate pathway, and xylulose monophosphate pathway. The first two pathways are found in prokaryotes and the third is found in yeast. As a special case of methylotrophs, various amines can be used as carbon sources in trimethylamine metabolism.

## Serine biosynthesis, glycerate-3P => serine (module M00020, complete in this genome)
Step 1: 3-Phospho-D-glycerate => 3-Phosphonooxypyruvate. 3-Phospho-D-glycerate + NAD+ <=> 3-Phosphonooxypyruvate + NADH + H+ (R01513, EC 1.1.1.95). Catalysed by D-3-phosphoglycerate dehydrogenase / 2-oxoglutarate reductase: I6J39_25740, I6J39_33770.
Step 2: 3-Phosphonooxypyruvate => O-Phospho-L-serine. O-Phospho-L-serine + 2-Oxoglutarate <=> 3-Phosphonooxypyruvate + L-Glutamate (R04173, EC 2.6.1.52). Catalysed by phosphoserine aminotransferase: serC (I6J39_20180).
Step 3: O-Phospho-L-serine => L-Serine. O-Phospho-L-serine + H2O <=> L-Serine + Orthophosphate (R00582, EC 3.1.3.3). Catalysed by phosphoserine phosphatase: serB (I6J39_06215).

## F420 biosynthesis, archaea (module M00378, partly present)
Step 1: 5-Amino-6-(1-D-ribitylamino)uracil => 5-Amino-5-(4-hydroxybenzyl)-6-(D-ribitylimino)-5,6-dihydrouracil. 5-Amino-6-(1-D-ribitylamino)uracil + L-Tyrosine + S-Adenosyl-L-methionine <=> 5-Amino-5-(4-hydroxybenzyl)-6-(D-ribitylimino)-5,6-dihydrouracil + Iminoglycine + L-Methionine + 5'-Deoxyadenosine (R12161, EC 2.5.1.147). Catalysed by FO synthase: I6J39_13895.
Step 2: 5-Amino-5-(4-hydroxybenzyl)-6-(D-ribitylimino)-5,6-dihydrouracil => 7,8-Didemethyl-8-hydroxy-5-deazariboflavin. 5-Amino-5-(4-hydroxybenzyl)-6-(D-ribitylimino)-5,6-dihydrouracil + S-Adenosyl-L-methionine <=> 7,8-Didemethyl-8-hydroxy-5-deazariboflavin + Ammonia + L-Methionine + 5'-Deoxyadenosine (R12162, EC 4.3.1.32). Catalysed by FO synthase: I6J39_13895.
Step 3: New starting compound: (2S)-2-Phospholactate => (2S)-Lactyl-2-diphospho-5'-guanosine. (2S)-2-Phospholactate + GTP <=> (2S)-Lactyl-2-diphospho-5'-guanosine + Diphosphate (R09397, EC 2.7.7.68). Catalysed by 2-phospho-L-lactate/phosphoenolpyruvate guanylyltransferase: cofC (I6J39_26120).
Step 4: (2S)-Lactyl-2-diphospho-5'-guanosine + 7,8-Didemethyl-8-hydroxy-5-deazariboflavin => Coenzyme F420-0. 7,8-Didemethyl-8-hydroxy-5-deazariboflavin + (2S)-Lactyl-2-diphospho-5'-guanosine <=> Coenzyme F420-0 + GMP (R09398, EC 2.7.8.28). Catalysed by LPPG:FO 2-phospho-L-lactate transferase: I6J39_12565.
Step 5: Coenzyme F420-0 => Coenzyme F420-1. Coenzyme F420-0 + GTP + L-Glutamate <=> Coenzyme F420-1 + GDP + Orthophosphate (R09399, EC 6.3.2.31). Catalysed by dehydro coenzyme F420 reductase / coenzyme F420-0:L-glutamate ligase / coenzyme F420-1:gamma-L-glutamate ligase: I6J39_12570.
Step 6: Coenzyme F420-1 => Coenzyme F420. Coenzyme F420-1 + GTP + L-Glutamate <=> Coenzyme F420 + GDP + Orthophosphate (R09400, EC 6.3.2.34). Catalysed by dehydro coenzyme F420 reductase / coenzyme F420-0:L-glutamate ligase / coenzyme F420-1:gamma-L-glutamate ligase: I6J39_12570.

## Coenzyme M biosynthesis (module M00358, partly present)
Step 1: Phosphoenolpyruvate => (2R)-O-Phospho-3-sulfolactate. Reaction R07476. No gene is listed for this step.
Step 2: (2R)-O-Phospho-3-sulfolactate => (2R)-3-Sulfolactate. (2R)-O-Phospho-3-sulfolactate + H2O <=> (2R)-3-Sulfolactate + Orthophosphate (R05789, EC 3.1.3.71). Catalysed by 2-phosphosulfolactate phosphatase: I6J39_32440.
Step 3: (2R)-3-Sulfolactate => 3-Sulfopyruvate. (2R)-3-Sulfolactate + NAD+ <=> 3-Sulfopyruvate + NADH + H+ (R07136, EC 1.1.1.37). Catalysed by malate dehydrogenase: I6J39_22120.
Step 4: 3-Sulfopyruvate => Sulfoacetaldehyde. 3-Sulfopyruvate <=> Sulfoacetaldehyde + CO2 (R05774, EC 4.1.1.79). Catalysed by sulfopyruvate decarboxylase subunit alpha: I6J39_33875; sulfopyruvate decarboxylase subunit beta: I6J39_33870.
Step 5: Sulfoacetaldehyde => Coenzyme M. Reaction R09153. No gene is listed for this step.

## Formaldehyde assimilation, ribulose monophosphate pathway (module M00345, partly present)
Step 1: D-Ribulose 5-phosphate + Formaldehyde => D-arabino-Hex-3-ulose 6-phosphate. Reaction R05338. No gene is listed for this step.
Step 2: D-arabino-Hex-3-ulose 6-phosphate => D-Fructose 6-phosphate. Reaction R05339. No gene is listed for this step.
Step 3: D-Fructose 6-phosphate => D-Fructose 1,6-bisphosphate. ATP + D-Fructose 6-phosphate <=> ADP + D-Fructose 1,6-bisphosphate (R00756, EC 2.7.1.11). Catalysed by ATP-dependent phosphofructokinase / diphosphate-dependent phosphofructokinase: I6J39_25185, I6J39_03190.
Step 4: D-Fructose 1,6-bisphosphate <=> D-Glyceraldehyde 3-phosphate. D-Fructose 1,6-bisphosphate <=> Glycerone phosphate + D-Glyceraldehyde 3-phosphate (R01068, EC 4.1.2.13). Catalysed by fructose-bisphosphate aldolase, class II: fbaA (I6J39_15660), I6J39_33505.

## Further reactions
  Glycine => L-Serine. 5,10-Methylenetetrahydrofolate + Glycine + H2O <=> Tetrahydrofolate + L-Serine (R00945, EC 2.1.2.1). Catalysed by glycine hydroxymethyltransferase: I6J39_24785, I6J39_24870, I6J39_25515.
  2-Phospho-D-glycerate <=> Phosphoenolpyruvate. 2-Phospho-D-glycerate <=> Phosphoenolpyruvate + H2O (R00658, EC 4.2.1.11). Catalysed by enolase 1/2/3: eno (I6J39_12900), eno (I6J39_01150).
  Phosphoenolpyruvate => Oxaloacetate. Orthophosphate + Oxaloacetate <=> H2O + Phosphoenolpyruvate + CO2 (R00345, EC 4.1.1.31). Catalysed by phosphoenolpyruvate carboxylase: ppc (I6J39_13200).
  Oxaloacetate => (S)-Malate. (S)-Malate + NAD+ <=> Oxaloacetate + NADH + H+ (R00342, EC 1.1.1.37). Catalysed by malate dehydrogenase: I6J39_22120.
  5,10-Methylenetetrahydromethanopterin => 5-Methyl-5,6,7,8-tetrahydromethanopterin. 5,10-Methylenetetrahydromethanopterin + Reduced coenzyme F420 <=> 5-Methyl-5,6,7,8-tetrahydromethanopterin + Coenzyme F420 (R04464, EC 1.5.98.2). Catalysed by 5,10-methylenetetrahydromethanopterin reductase: I6J39_00585.
  5-Methyl-5,6,7,8-tetrahydromethanopterin + Coenzyme M <=> 2-(Methylthio)ethanesulfonate. 5-Methyl-5,6,7,8-tetrahydromethanopterin + Coenzyme M + 2 Sodium cation(side 1) <=> 5,6,7,8-Tetrahydromethanopterin + 2-(Methylthio)ethanesulfonate + 2 Sodium cation(side 2) (R04347, EC 7.2.1.4). Catalysed by tetrahydromethanopterin S-methyltransferase subunit A: I6J39_29795.
  Acetate <=> Acetyl phosphate. ATP + Acetate <=> ADP + Acetyl phosphate (R00315, EC 2.7.2.1). Catalysed by acetate kinase: I6J39_25175.
  Acetyl phosphate <=> Acetyl-CoA. Acetyl-CoA + Orthophosphate <=> CoA + Acetyl phosphate (R00230, EC 2.3.1.8). Catalysed by phosphate acetyltransferase: pta (I6J39_25180).
  Acetate <=> Acetyl-CoA. ATP + Acetate + CoA <=> AMP + Diphosphate + Acetyl-CoA (R00235, EC 6.2.1.1). Catalysed by acetyl-CoA synthetase: acs (I6J39_15220), I6J39_29210.
  D-Glyceraldehyde 3-phosphate => (5-Formylfuran-3-yl)methyl phosphate. (5-Formylfuran-3-yl)methyl phosphate + Orthophosphate + 2 H2O <=> 2 D-Glyceraldehyde 3-phosphate (R10935, EC 4.2.3.153). Catalysed by (5-formylfuran-3-yl)methyl phosphate synthase: I6J39_02775.
  D-Fructose 1,6-bisphosphate => D-Fructose 6-phosphate. D-Fructose 1,6-bisphosphate + H2O <=> D-Fructose 6-phosphate + Orthophosphate (R00762, EC 3.1.3.11). Catalysed by fructose-1,6-bisphosphatase II: glpX (I6J39_23360).
  L-Serine => 5,10-Methylenetetrahydromethanopterin. L-Serine + 5,6,7,8-Tetrahydromethanopterin <=> 5,10-Methylenetetrahydromethanopterin + Glycine + H2O (R09099, EC 2.1.2.1). Catalysed by glycine hydroxymethyltransferase: I6J39_24785, I6J39_24870, I6J39_25515.
  2-Phospho-D-glycerate <=> 3-Phospho-D-glycerate (R01518, EC 5.4.2.11). Catalysed by 2,3-bisphosphoglycerate-dependent phosphoglycerate mutase: I6J39_19075; 2,3-bisphosphoglycerate-dependent phosphoglycerate mutase: I6J39_25850.
  Phosphoenolpyruvate => Enolpyruvoyl-2-diphospho-5'-guanosine. Phosphoenolpyruvate + GTP <=> Enolpyruvoyl-2-diphospho-5'-guanosine + Diphosphate (R12646, EC 2.7.7.105). Catalysed by 2-phospho-L-lactate/phosphoenolpyruvate guanylyltransferase: cofC.
  Enolpyruvoyl-2-diphospho-5'-guanosine + 7,8-Didemethyl-8-hydroxy-5-deazariboflavin => Dehydro coenzyme F420-0. Enolpyruvoyl-2-diphospho-5'-guanosine + 7,8-Didemethyl-8-hydroxy-5-deazariboflavin <=> GMP + Dehydro coenzyme F420-0 (R12648, EC 2.7.8.28). Catalysed by LPPG:FO 2-phospho-L-lactate transferase: I6J39_12565.
  Dehydro coenzyme F420-0 => Coenzyme F420-0. Coenzyme F420-0 + FMN <=> Dehydro coenzyme F420-0 + Reduced FMN (R12720, EC 1.3.8.17). Catalysed by dehydro coenzyme F420 reductase / coenzyme F420-0:L-glutamate ligase / coenzyme F420-1:gamma-L-glutamate ligase: I6J39_12570.
  Links Coenzyme M + 5-Methyl-H4SPT and 2-(Methylthio)ethanesulfonate + Tetrahydrosarcinapterin. 5-Methyl-H4SPT + Coenzyme M + 2 Sodium cation(side 1) <=> Tetrahydrosarcinapterin + 2-(Methylthio)ethanesulfonate + 2 Sodium cation(side 2) (R12291, EC 7.2.1.4). Catalysed by tetrahydromethanopterin S-methyltransferase subunit A: I6J39_29795.
  S-(Hydroxymethyl)glutathione => S-Formylglutathione. S-(Hydroxymethyl)glutathione + NAD+ <=> S-Formylglutathione + NADH + H+ (R06983, EC 1.1.1.284). Catalysed by S-(hydroxymethyl)glutathione dehydrogenase / alcohol dehydrogenase: I6J39_08590, I6J39_05665.

## Compounds on the reference map, across all species
CO2; Pyruvate; Acetyl-CoA; Acetate; Oxaloacetate; Glycine; Glyoxylate; Formate; L-Serine; Formaldehyde; Phosphoenolpyruvate; L-Tyrosine; D-Fructose 6-phosphate; Tetrahydrofolate; Glycerone phosphate; D-Glyceraldehyde 3-phosphate; Methanol; 5,10-Methylenetetrahydrofolate; (S)-Malate; Hydroxypyruvate; Glycerone; 3-Phospho-D-glycerate; D-Ribulose 5-phosphate; Methylamine; Acetyl phosphate; D-Xylulose 5-phosphate; CO; D-Glycerate; 2-Oxoadipate; D-Fructose 1,6-bisphosphate; Tyramine; Dimethylamine; Trimethylamine; Sulfoacetaldehyde; 2-Phospho-D-glycerate; Methanofuran; Coenzyme F420; Formylmethanofuran; O-Phospho-L-serine; S-Formylglutathione; N-Methyl-L-glutamate; Reduced coenzyme F420; Trimethylamine N-oxide; 5,6,7,8-Tetrahydromethanopterin; 5-Formyl-5,6,7,8-tetrahydromethanopterin; Methane; 3-Phosphonooxypyruvate; Coenzyme M; 2-(Methylthio)ethanesulfonate; 5,10-Methenyltetrahydromethanopterin; L-Malyl-CoA; 5,10-Methylenetetrahydromethanopterin; 5-Methyl-5,6,7,8-tetrahydromethanopterin; Coenzyme B; 5-Amino-6-(1-D-ribitylamino)uracil; Coenzyme M 7-mercaptoheptanoylthreonine-phosphate heterodisulfide; 3-Sulfopyruvate; D-arabino-Hex-3-ulose 6-phosphate; (2R)-O-Phospho-3-sulfolactate; (2R)-3-Sulfolactate; S-(Hydroxymethyl)glutathione; (R)-(Homo)2-citrate; 2-Oxopimelate; 2-Oxosuberate; 7-Oxoheptanoic acid; 7-Mercaptoheptanoic acid; 7-Mercaptoheptanoylthreonine; (-)-threo-Iso(homo)2-citrate; (R)-(Homo)3-citrate; (-)-threo-Iso(homo)3-citrate; 5-Methyl-H4SPT; Tetrahydrosarcinapterin; Coenzyme F420-3; Coenzyme F420-1; Coenzyme F420-0; 7,8-Didemethyl-8-hydroxy-5-deazariboflavin; (2S)-Lactyl-2-diphospho-5'-guanosine; (2S)-2-Phospholactate; cis-(Homo)2-aconitate; cis-(Homo)3-aconitate; gamma-Glutamyltyramine; (5-Formylfuran-3-yl)methyl phosphate; [5-(Aminomethyl)furan-3-yl]methyl phosphate; [5-(Aminomethyl)furan-3-yl]methyl diphosphate; (4-{4-[2-(gamma-L-Glutamylamino)ethyl]phenoxymethyl}furan-2-yl)methanamine; 5-Amino-5-(4-hydroxybenzyl)-6-(D-ribitylimino)-5,6-dihydrouracil; Dehydro coenzyme F420-0; Enolpyruvoyl-2-diphospho-5'-guanosine

## Modules complete in this genome
  Serine biosynthesis, glycerate-3P => serine (M00020)

## Related pathways
  Glycolysis / Gluconeogenesis; Pentose phosphate pathway; Glycine, serine and threonine metabolism; Lysine biosynthesis; Glyoxylate and dicarboxylate metabolism; Other carbon fixation pathways; Riboflavin metabolism; Folate biosynthesis; Nitrogen metabolism; Sulfur metabolism
